Glycerophospholipid metabolism in Melghiribacillus thermohalophilus

Class: Membrane lipid metabolism. Proteins placed by automatic annotation (unreviewed entries).

Member: glycerol-3-phosphate dehydrogenase [NAD(P)(+)] (EC 1.1.1.94); glycerol-3-phosphate dehydrogenase (NAD(+)) (EC 1.1.1.8). Genes: gpsA (EDD68_103142, A0A4R3N9Y4)
  sn-glycerol 3-phosphate + NAD(+) = dihydroxyacetone phosphate + NADH + H(+) [RHEA:11092]
  sn-glycerol 3-phosphate + NADP(+) = dihydroxyacetone phosphate + NADPH + H(+) [RHEA:11096]
Member: heptaprenylglyceryl phosphate synthase (EC 2.5.1.n9). Genes: pcrB (EDD68_12025, A0A4V2V0W8)
  sn-glycerol 1-phosphate + all-trans-heptaprenyl diphosphate = 3-heptaprenyl-sn-glycero-1-phosphate + diphosphate [RHEA:33495]
